A KEGG organism pathway
Organism: Chromohalobacter israelensis (Prokaryotes > Bacteria > other Gammaproteobacteria > Chromohalobacter)
Genes are placed on KEGG's reference pathway by orthology. The organism may not use every step.

[Reaction sequence 1]
(1) L-Valine <=> 3-Methyl-2-oxobutanoic acid. L-Valine + 2-Oxoglutarate <=> 3-Methyl-2-oxobutanoic acid + L-Glutamate (R01214, EC 2.6.1.42). Catalysed by branched-chain amino acid aminotransferase: Csal_2919.
(2) 3-Methyl-2-oxobutanoic acid => 2-Dehydropantoate. 5,10-Methylenetetrahydrofolate + 3-Methyl-2-oxobutanoic acid + H2O <=> Tetrahydrofolate + 2-Dehydropantoate (R01226, EC 2.1.2.11). Catalysed by 3-methyl-2-oxobutanoate hydroxymethyltransferase: Csal_3065.
(3) 2-Dehydropantoate <=> (R)-Pantoate. (R)-Pantoate + NADP+ <=> 2-Dehydropantoate + NADPH + H+ (R02472, EC 1.1.1.169). Catalysed by 2-dehydropantoate 2-reductase: Csal_2147.
(4) New starting compound: L-Aspartate => beta-Alanine. L-Aspartate <=> beta-Alanine + CO2 (R00489, EC 4.1.1.11). Catalysed by aspartate 1-decarboxylase: Csal_3067.
(5) (R)-Pantoate + beta-Alanine => Pantothenate. ATP + (R)-Pantoate + beta-Alanine <=> AMP + Diphosphate + Pantothenate (R02473, EC 6.3.2.1). Catalysed by pantoate--beta-alanine ligase: Csal_3066.

[Reaction sequence 2]
(1) Pantothenate => D-4'-Phosphopantothenate. ATP + Pantothenate <=> ADP + D-4'-Phosphopantothenate (R03018, EC 2.7.1.33). Catalysed by type III pantothenate kinase: Csal_0407.
(2) D-4'-Phosphopantothenate => (R)-4'-Phosphopantothenoyl-L-cysteine. CTP + D-4'-Phosphopantothenate + L-Cysteine <=> CMP + Diphosphate + (R)-4'-Phosphopantothenoyl-L-cysteine (R04231, EC 6.3.2.5). Catalysed by phosphopantothenoylcysteine decarboxylase / phosphopantothenate---cysteine ligase: Csal_2981.
(3) (R)-4'-Phosphopantothenoyl-L-cysteine => Pantetheine 4'-phosphate. (R)-4'-Phosphopantothenoyl-L-cysteine <=> Pantetheine 4'-phosphate + CO2 (R03269, EC 4.1.1.36). Catalysed by phosphopantothenoylcysteine decarboxylase / phosphopantothenate---cysteine ligase: Csal_2981.
(4) Pantetheine 4'-phosphate <=> Dephospho-CoA. ATP + Pantetheine 4'-phosphate <=> Diphosphate + Dephospho-CoA (R03035, EC 2.7.7.3). Catalysed by pantetheine-phosphate adenylyltransferase: Csal_2935.
(5) Dephospho-CoA => CoA. ATP + Dephospho-CoA <=> ADP + CoA (R00130, EC 2.7.1.24). Catalysed by dephospho-CoA kinase: Csal_2177.

[Further reactions]
* 3-Aminopropanal => beta-Alanine. 3-Aminopropanal + NAD+ + H2O <=> beta-Alanine + NADH + H+ (R00904, EC 1.2.1.3). Catalysed by aldehyde dehydrogenase (NAD+): Csal_1706.
* Pantetheine 4'-phosphate <=> Dephospho-CoA. Dephospho-CoA + H2O <=> Pantetheine 4'-phosphate + AMP (R03036, EC 3.6.1.9). Catalysed by nucleoside triphosphate diphosphatase: Csal_1639.
* CoA + Apo-[acyl-carrier protein] => Acyl-carrier protein + Adenosine 3',5'-bisphosphate. CoA + Apo-[acyl-carrier protein] <=> Adenosine 3',5'-bisphosphate + Acyl-carrier protein (R01625, EC 2.7.8.7). Catalysed by enterobactin synthetase component D / holo-[acyl-carrier protein] synthase: Csal_1057.
* Acyl-carrier protein => Pantetheine 4'-phosphate + Apo-[acyl-carrier protein]. Acyl-carrier protein + H2O <=> Pantetheine 4'-phosphate + Apo-[acyl-carrier protein] (R01623, EC 3.1.4.14). Catalysed by acyl carrier protein phosphodiesterase: Csal_1921.
* Pyruvate => (S)-2-Acetolactate. (S)-2-Acetolactate + CO2 <=> 2 Pyruvate (R00226, EC 2.2.1.6). Catalysed by acetolactate synthase I/II/III large subunit: Csal_0143, Csal_0501, Csal_0538, Csal_2840; acetolactate synthase I/III small subunit: Csal_0502.
* (S)-2-Acetolactate => (R)-2,3-Dihydroxy-3-methylbutanoate. (R)-2,3-Dihydroxy-3-methylbutanoate + NADP+ <=> (S)-2-Acetolactate + NADPH + H+ (R04439, EC 1.1.1.86). Catalysed by ketol-acid reductoisomerase: Csal_0504.
* (R)-2,3-Dihydroxy-3-methylbutanoate => 3-Methyl-2-oxobutanoic acid. (R)-2,3-Dihydroxy-3-methylbutanoate <=> 3-Methyl-2-oxobutanoic acid + H2O (R04441, EC 4.2.1.9). Catalysed by dihydroxy-acid dehydratase: Csal_2664.
* 3-Ureidopropionate => beta-Alanine. 3-Ureidopropionate + H2O <=> beta-Alanine + CO2 + Ammonia (R00905, EC 3.5.1.6). Catalysed by beta-ureidopropionase / N-carbamoyl-L-amino-acid hydrolase: Csal_0031, Csal_1186.
* Pantetheine => Pantetheine 4'-phosphate. ATP + Pantetheine <=> ADP + Pantetheine 4'-phosphate (R02971, EC 2.7.1.33). Catalysed by type III pantothenate kinase: Csal_0407.
* N-((R)-Pantothenoyl)-L-cysteine => (R)-4'-Phosphopantothenoyl-L-cysteine. ATP + N-((R)-Pantothenoyl)-L-cysteine <=> ADP + (R)-4'-Phosphopantothenoyl-L-cysteine (R04391, EC 2.7.1.33). Catalysed by type III pantothenate kinase: Csal_0407.

[Other genes on the map]
* /: holo-[acyl-carrier protein] synthase [EC:6.3.2.14 2.7.8.7]

The pathway described above: Pantothenate and CoA biosynthesis - Chromohalobacter israelensis
KEGG pathway csa00770
Class: Metabolism > Metabolism of cofactors and vitamins

[Modules complete in this genome]
* Valine/isoleucine biosynthesis, pyruvate => valine / 2-oxobutanoate => isoleucine (M00019)
* Pantothenate biosynthesis, valine/L-aspartate => pantothenate (M00119)
* Coenzyme A biosynthesis, pantothenate => CoA (M00120)
